Glycerol degradation via glycerol kinase pathway in Promicromonospora citrea

Class: Polyol metabolism. Proteins placed by automatic annotation (unreviewed entries).

Sub-pathway: sn-glycerol 3-phosphate from glycerol
Step 1 of 1: glycerol kinase (EC 2.7.1.30). Genes: glpK (GCM10010102_30690, A0A8H9GJM0)
  glycerol + ATP = sn-glycerol 3-phosphate + ADP + H(+) [RHEA:21644]
